# Predicted complex RNF187-ZBTB42
Organism: Homo sapiens
Complex Portal accession: CPX-21030

Components:
- ZBTB42 (Zinc finger and BTB domain-containing protein 42, UniProt B2RXF5)
- RNF187 (E3 ubiquitin-protein ligase RNF187, UniProt Q5TA31)

hu.MAP: huMAP3_00945.1
Evidence: machine learning method evidence used in automatic assertion (ECO:0008004)